Pathway: Alanine, aspartate and glutamate metabolism - Gaoshiqia hydrogeniformans
KEGG pathway ghy00250
Organism: Gaoshiqia hydrogeniformans (Prokaryotes > Bacteria > Bacteroidota > Gaoshiqia)
Projected from a reference pathway through KEGG orthologs, so not all of it need apply to this organism.
Only part of this genome's gene assignments is listed here.
Class: Metabolism > Amino acid metabolism

[Reactions]
L-Glutamate <=> Ammonia + 2-Oxoglutarate. L-Glutamate + NADP+ + H2O <=> 2-Oxoglutarate + Ammonia + NADPH + H+ (R00248, EC 1.4.1.13, 1.4.1.4). Catalysed by glutamate dehydrogenase (NADP+): gdhA (ACOIT5_02550), gdhA (ACOIT5_10755); glutamate synthase (NADPH) large chain: gltB (ACOIT5_04295).
L-Glutamine + 2-Oxoglutarate => L-Glutamate. 2 L-Glutamate + NADP+ <=> L-Glutamine + 2-Oxoglutarate + NADPH + H+ (R00114, EC 1.4.1.13). Catalysed by glutamate synthase (NADPH) large chain: gltB.
L-Glutamine => Ammonia + L-Glutamate. L-Glutamine + H2O <=> L-Glutamate + Ammonia (R00256, EC 6.3.5.5). Catalysed by carbamoyl-phosphate synthase large subunit: carB (ACOIT5_10835); carbamoyl-phosphate synthase small subunit: carA (ACOIT5_10840).
L-Glutamine => Carbamoyl phosphate. 2 ATP + L-Glutamine + HCO3- + H2O <=> 2 ADP + Orthophosphate + L-Glutamate + Carbamoyl phosphate (R00575, EC 6.3.5.5). Catalysed by carbamoyl-phosphate synthase large subunit: carB; carbamoyl-phosphate synthase small subunit: carA.
L-Glutamine => D-Glucosamine 6-phosphate. L-Glutamine + D-Fructose 6-phosphate <=> L-Glutamate + D-Glucosamine 6-phosphate (R00768, EC 2.6.1.16). Catalysed by glutamine---fructose-6-phosphate transaminase (isomerizing): glmS (ACOIT5_06680), glmS (ACOIT5_16340).
(S)-1-Pyrroline-5-carboxylate <=> L-Glutamate. (S)-1-Pyrroline-5-carboxylate + NAD+ + 2 H2O <=> L-Glutamate + NADH + H+ (R00707, EC 1.2.1.88). Catalysed by 1-pyrroline-5-carboxylate dehydrogenase: pruA (ACOIT5_02480).
(S)-1-Pyrroline-5-carboxylate <=> L-Glutamate. (S)-1-Pyrroline-5-carboxylate + NADP+ + 2 H2O <=> L-Glutamate + NADPH + H+ (R00708, EC 1.2.1.88). Catalysed by 1-pyrroline-5-carboxylate dehydrogenase: pruA.
L-Aspartate => Oxaloacetate. L-Aspartate + H2O + Oxygen <=> Oxaloacetate + Ammonia + Hydrogen peroxide (R00357, EC 1.4.3.16). Catalysed by L-aspartate oxidase: nadB (ACOIT5_04005).
L-Aspartate => L-Asparagine. ATP + L-Aspartate + Ammonia <=> AMP + Diphosphate + L-Asparagine (R00483, EC 6.3.1.1). Catalysed by aspartate--ammonia ligase: asnA (ACOIT5_16155).
L-Asparagine => L-Aspartate. L-Asparagine + H2O <=> L-Aspartate + Ammonia (R00485, EC 3.5.1.1). Catalysed by L-asparaginase: ACOIT5_10745.
L-Aspartate <=> D-Aspartate (R00491, EC 5.1.1.13). Catalysed by aspartate racemase: ACOIT5_09660.
L-Aspartate <=> L-Asparagine. ATP + L-Aspartate + L-Glutamine + H2O <=> AMP + Diphosphate + L-Asparagine + L-Glutamate (R00578, EC 6.3.5.4). Catalysed by asparagine synthase (glutamine-hydrolysing): asnB (ACOIT5_13920).
N6-(1,2-Dicarboxyethyl)-AMP => Fumarate. N6-(1,2-Dicarboxyethyl)-AMP <=> Fumarate + AMP (R01083, EC 4.3.2.2). Catalysed by adenylosuccinate lyase: purB (ACOIT5_21250).
L-Aspartate => N-Carbamoyl-L-aspartate. Carbamoyl phosphate + L-Aspartate <=> Orthophosphate + N-Carbamoyl-L-aspartate (R01397, EC 2.1.3.2). Catalysed by aspartate carbamoyltransferase catalytic subunit: pyrB (ACOIT5_17310); aspartate carbamoyltransferase regulatory subunit: pyrI (ACOIT5_17305).
N-(L-Arginino)succinate => Fumarate. N-(L-Arginino)succinate <=> Fumarate + L-Arginine (R01086, EC 4.3.2.1). Catalysed by argininosuccinate lyase: argH (ACOIT5_04290).
